# Tryptophan metabolism - Clavibacter capsici
KEGG pathway ccap00380
Organism: Clavibacter capsici (Prokaryotes > Bacteria > Actinomycetota > Clavibacter)
Derived from the reference map by orthology, which does not show that the pathway is active here.
Class: Metabolism > Amino acid metabolism

Reactions:
* 3-Hydroxy-L-kynurenine => 3-Hydroxyanthranilate. 3-Hydroxy-L-kynurenine + H2O <=> 3-Hydroxyanthranilate + L-Alanine (R02668, EC 3.7.1.3). Catalysed by kynureninase: AES38_01925.
* 3-Hydroxyanthranilate => Cinnavalininate. 2 3-Hydroxyanthranilate + 4 Oxygen <=> Cinnavalininate + 2 Superoxide + 2 Hydrogen peroxide + 2 H+ (R02670, EC 1.11.1.6). Catalysed by catalase: AES38_03155, AES38_12835.
* (Indol-3-yl)acetamide => Indole-3-acetate. (Indol-3-yl)acetamide + H2O <=> Indole-3-acetate + Ammonia (R03096, EC 3.5.1.4). Catalysed by amidase: AES38_05215, AES38_12830.
* L-Formylkynurenine => Formylanthranilate. L-Formylkynurenine + H2O <=> Formylanthranilate + L-Alanine (R03936, EC 3.7.1.3). Catalysed by kynureninase: AES38_01925.
* L-Kynurenine => Anthranilate. L-Kynurenine + H2O <=> Anthranilate + L-Alanine (R00987, EC 3.7.1.3). Catalysed by kynureninase: AES38_01925.
* 2-Oxoadipate => Glutaryl-CoA. 2-Oxoadipate + CoA + NAD+ <=> Glutaryl-CoA + CO2 + NADH + H+ (R01933, EC 1.2.1.-). Catalysed by dihydrolipoyl dehydrogenase: AES38_07910.
* Glutaryl-CoA => Crotonoyl-CoA. Glutaryl-CoA + Electron-transferring flavoprotein <=> Crotonoyl-CoA + Reduced electron-transferring flavoprotein + CO2 (R02488, EC 1.3.8.6). Catalysed by glutaryl-CoA dehydrogenase: AES38_04685.
